Organism: Vaccinium macrocarpon
Source: MapMan bin assignment (PLAZA 5.0)

Kinase (2):
vmacro08496, vmacro23159

MapMan bin: Carbohydrate metabolism > nucleotide sugar biosynthesis > UDP-L-arabinose biosynthesis > salvage biosynthesis
Identifier: 3.13.7.2
Parent bin: Carbohydrate metabolism > nucleotide sugar biosynthesis > UDP-L-arabinose biosynthesis
Child terms with annotated genes: Carbohydrate metabolism > nucleotide sugar biosynthesis > UDP-L-arabinose biosynthesis > salvage biosynthesis > L-arabinose kinase (2)
